One subsystem of EMBL GEMs Defluviimonas indica DSM 24802, a genome-scale metabolic model of Defluviimonas indica DSM 24802: 3 reactions and 3 genes.
The model file names no subsystems; reactions are grouped by the subsystem or pathway that their identifiers have in BiGG, VMH, KEGG or MetaCyc, so a group may be only a fragment of its pathway.

1. Acyl-CoA dehydrogenase (butanoyl-CoA), EC 1.3.99.2
   Crotonoyl-CoA + H+ + NADH -> Butanoyl-CoA + NAD+  (cytosol)
   Genes: WP_035846574.1

2. Acyl-CoA dehydrogenase (hexanoyl-CoA), EC 1.3.1.44
   H+ + Trans-Hex-2-enoyl-CoA + NADH -> Hexanoyl-CoA (n-C6:0CoA) + NAD+  (cytosol)
   Genes: WP_035846574.1

3. Fatty acid  CoA ligase  tetradecanoate
   ATP + CoA + Tetradecanoate (n-C14:0) -> AMP + Diphosphate + Tetradecanoyl-CoA (n-C14:0CoA)  (cytosol)
   Genes: WP_035846833.1 or WP_051646230.1

Subsystem: Fatty Acid Degradation